EMBL GEMs Saccharomonospora glauca K62: Membrane Metabolism
Organism: Saccharomonospora glauca K62
10 reactions and 2 genes.
The model file names no subsystems; reactions are grouped by the subsystem or pathway that their identifiers have in BiGG, VMH, KEGG or MetaCyc, so a group may be only a fragment of its pathway.

1. FASm220
   3 H+ + (S)-Methylmalonyl-CoA + 2 NADPH + Arachidic acid -> CO2 + CoA + H2O + 2 NADP+ + Methyl behenic acid  (cytosol)
   Genes: WP_005466019.1

2. FASm240
   3 H+ + (S)-Methylmalonyl-CoA + 2 NADPH + Methyl behenic acid -> CO2 + CoA + H2O + 2 NADP+ + Dimethyl lignoceric acid  (cytosol)
   Genes: WP_005466019.1

3. FASm260
   3 H+ + (S)-Methylmalonyl-CoA + 2 NADPH + Dimethyl lignoceric acid -> CO2 + CoA + H2O + 2 NADP+ + Tri-methyl hexacosanoate  (cytosol)
   Genes: WP_005466019.1

4. FASm280
   3 H+ + (S)-Methylmalonyl-CoA + 2 NADPH + Tri-methyl hexacosanoate -> CO2 + CoA + H2O + 2 NADP+ + Tetra-methyl octacosanoate  (cytosol)
   Genes: WP_005466019.1

5. PDIMAS
   2 H+ + 2 Tetra-methyl octacosanoate + Phthiocerol A -> 2 H2O + Phthiocerol dimycocerosate A (Mtb)  (cytosol)
   Genes: WP_005466256.1

6. ARACHTA
   Acyl carrier protein + Arachidyl coenzyme A <-> CoA + Eicosanoyl-ACP (n-C20:0)  (cytosol)

7. PREPTHS
   14 H+ + 2 Malonyl-CoA + 2 (S)-Methylmalonyl-CoA + 10 NADPH + Eicosanoyl-ACP (n-C20:0) -> 2 CO2 + 4 CoA + 5 H2O + 10 NADP+ + Phthiocerol precursor bound ACP  (cytosol)

8. PREPHACPH
   H2O + Phthiocerol precursor bound ACP -> Acyl carrier protein + H+ + Phthiocerol precursor  (cytosol)

9. PHTHDLS
   H+ + Phthiocerol precursor -> CO2 + Phthiodolone  (cytosol)

10. PHTHS
   S-Adenosyl-L-methionine + NADPH + Phthiodolone -> S-Adenosyl-L-homocysteine + NADP+ + Phthiocerol A  (cytosol)